LPS core biosynthesis in Aquamicrobium aerolatum DSM 21857

Class: Bacterial outer membrane biogenesis. Proteins placed by automatic annotation (unreviewed entries).

Member: lipid IVA 3-deoxy-D-manno-octulosonic acid transferase (EC 2.4.99.12). Genes: SAMN03080618_00191 (A0A1I3HHD1)
  lipid IVA (E. coli) + CMP-3-deoxy-beta-D-manno-octulosonate = alpha-Kdo-(2->6)-lipid IVA (E. coli) + CMP + H(+) [RHEA:28066]
